L-serine biosynthesis in Geotrichum candidum

Class: Amino-acid biosynthesis. Proteins placed by automatic annotation (unreviewed entries).

Sub-pathway: L-serine from 3-phospho-D-glycerate
Step 1 of 3: phosphoglycerate dehydrogenase (EC 1.1.1.95); 2-oxoglutarate reductase (EC 1.1.1.399). Genes: BN980_GECA18s01418g (A0A0J9XJ60)
  (2R)-3-phosphoglycerate + NAD(+) = 3-phosphooxypyruvate + NADH + H(+) [RHEA:12641]
  (R)-2-hydroxyglutarate + NAD(+) = 2-oxoglutarate + NADH + H(+) [RHEA:49612]
Step 2 of 3: phosphoserine transaminase (EC 2.6.1.52). Genes: BN980_GECA01s00307g (A0A0J9X2D4)
  O-phospho-L-serine + 2-oxoglutarate = 3-phosphooxypyruvate + L-glutamate [RHEA:14329]
  4-(phosphooxy)-L-threonine + 2-oxoglutarate = (R)-3-hydroxy-2-oxo-4-phosphooxybutanoate + L-glutamate [RHEA:16573]

Not placed at a step:
Other members. Genes: BN980_GECA03s08051g (A0A0J9X6P5)
